Myo-inositol biosynthesis in Malassezia restricta CBS 7877

Class: Polyol metabolism. Proteins placed by automatic annotation (unreviewed entries).

Sub-pathway: myo-inositol from D-glucose 6-phosphate
Step 1 of 2: inositol-3-phosphate synthase (EC 5.5.1.4). Genes: ino1 (DNF11_3461, A0A3G2S8H4)
  D-glucose 6-phosphate = 1D-myo-inositol 3-phosphate [RHEA:10716]
Step 2 of 2: inositol-phosphate phosphatase (EC 3.1.3.25). Genes: qutG (DNF11_2266, A0A3G2S5X0)
  a myo-inositol phosphate + H2O = myo-inositol + phosphate [RHEA:24056]
